One subsystem of EMBL GEMs Cupriavidus gilardii CR3, a genome-scale metabolic model of Cupriavidus gilardii CR3: 15 reactions and 18 genes.
The model file names no subsystems; reactions are grouped by the subsystem or pathway that their identifiers have in BiGG, VMH, KEGG or MetaCyc, so a group may be only a fragment of its pathway.

1. Histidinol-phosphatase, EC 3.1.3.15
   H2O + L-Histidinol phosphate => L-Histidinol + Phosphate  (cytosol)
   Genes: hisN [WP_053823383_1] or WP_082371537.1

2. Histidinol dehydrogenase, EC 1.1.1.23
   H2O + L-Histidinol + 2 Nicotinamide adenine dinucleotide => 3 H+ + L-Histidine + 2 Nicotinamide adenine dinucleotide - reduced  (cytosol)
   Genes: hisD [WP_053823221_1]

3. Histidase r, EC 4.3.1.3
   L-Histidine => Ammonium + Urocanate  (cytosol)
   Genes: WP_053822427.1

4. Urocanase, EC 4.2.1.49
   H2O + Urocanate => 4-Imidazolone-5-propanoate  (cytosol)
   Genes: WP_053822426.1

5. Imidazolonepropionase, EC 3.5.2.7
   H2O + 4-Imidazolone-5-propanoate => H+ + N-Formimidoyl-L-glutamate  (cytosol)
   Genes: WP_053822424.1 or WP_053823579.1 or WP_053823940.1

6. Formimidoylglutamase, EC 3.5.3.8
   H+ + H2O + N-Formimidoyl-L-glutamate => L-Glutamate + Formamide  (cytosol)

7. FORGLUIH, EC 3.5.3.13
   2 H+ + H2O + N-Formimidoyl-L-glutamate => Ammonia + N-Formyl-L-glutamate  (cytosol)
   Genes: WP_053822423.1

8. N-Formyl-L-glutamate amidohydrolase, EC 3.5.1.68
   H2O + N-Formyl-L-glutamate => Formate + L-Glutamate + 2 H+  (cytosol)
   Genes: WP_053822422.1 or WP_053822844.1

9. Phosphoribosylpyrophosphate synthetase, EC 2.7.6.1
   ATP + Alpha-D-Ribose 5-phosphate <=> AMP + H+ + 5-Phospho-alpha-D-ribose 1-diphosphate  (cytosol)
   Genes: FOB47_RS11840 [WP_006576809_1]

10. ATP phosphoribosyltransferase, EC 2.4.2.17
   ATP + 5-Phospho-alpha-D-ribose 1-diphosphate => Diphosphate + 1-(5-Phosphoribosyl)-ATP  (cytosol)

11. Phosphoribosyl-ATP pyrophosphatase, EC 3.6.1.31
   H2O + 1-(5-Phosphoribosyl)-ATP => H+ + Diphosphate + 1-(5-Phosphoribosyl)-AMP  (cytosol)
   Genes: FOB47_RS01070 [WP_053822648_1]

12. Phosphoribosyl-AMP cyclohydrolase, EC 3.5.4.19
   H2O + 1-(5-Phosphoribosyl)-AMP => 1-(5-Phosphoribosyl)-5-[(5-phosphoribosylamino)methylideneamino]imidazole-4-carboxamide  (cytosol)
   Genes: hisI [WP_006575776_1]

13. 1-(5-phosphoribosyl)-5-[(5-phosphoribosylamino)methylideneamino)imidazole-4-carboxamide isomerase, EC 5.3.1.16
   1-(5-Phosphoribosyl)-5-[(5-phosphoribosylamino)methylideneamino]imidazole-4-carboxamide <=> 5-[(5-phospho-1-deoxyribulos-1-ylamino)methylideneamino]-1-(5-phosphoribosyl)imidazole-4-carboxamide  (cytosol)
   Genes: hisA [WP_006575774_1]

14. Imidazole-glycerol-3-phosphate synthase, EC 4.1.3.-
   L-Glutamine + 5-[(5-phospho-1-deoxyribulos-1-ylamino)methylideneamino]-1-(5-phosphoribosyl)imidazole-4-carboxamide => 5-Amino-1-(5-Phospho-D-ribosyl)imidazole-4-carboxamide + D-erythro-1-(Imidazol-4-yl)glycerol 3-phosphate + L-Glutamate + H+  (cytosol)
   Genes: hisF [WP_006575775_1] and hisH [WP_053822649_1]

15. Imidazoleglycerol-phosphate dehydratase, EC 4.2.1.19
   D-erythro-1-(Imidazol-4-yl)glycerol 3-phosphate => H2O + 3-(Imidazol-4-yl)-2-oxopropyl phosphate  (cytosol)
   Genes: hisB [WP_006575772_1]

Subsystem: Histidine metabolism